# Acarbose and validamycin biosynthesis - Pseudoxanthomonas sp. SE1
KEGG pathway psse00525
Organism: Pseudoxanthomonas sp. SE1 (Prokaryotes > Bacteria > other Gammaproteobacteria > Pseudoxanthomonas)
Genes are placed on KEGG's reference pathway by orthology. The organism may not use every step.
Only part of this genome's gene assignments is listed here.
Class: Metabolism > Biosynthesis of other secondary metabolites

## Reactions
D-Glucose 1-phosphate => dTDP-glucose. dTTP + D-Glucose 1-phosphate <=> Diphosphate + dTDP-glucose (R02328, EC 2.7.7.24). Catalysed by glucose-1-phosphate thymidylyltransferase: rfbA (OY559_04780).
dTDP-glucose => dTDP-4-oxo-6-deoxy-D-glucose. dTDP-glucose <=> dTDP-4-oxo-6-deoxy-D-glucose + H2O (R06513, EC 4.2.1.46). Catalysed by dTDP-glucose 4,6-dehydratase: rfbB (OY559_04775).
